Pathway: Nucleotide excision repair - Photinus pyralis (common eastern firefly)
KEGG pathway ppyr03420
Organism: Photinus pyralis (common eastern firefly) (Eukaryotes > Animals > Insects > Coleoptera)
Genes are placed on KEGG's reference pathway by orthology. The organism may not use every step.
Class: Genetic Information Processing > Replication and repair

[Genes]
* Cdk7 (116175106): cyclin-dependent kinase 7 [K02202; EC 2.7.11.22, 2.7.11.23]
* DNApol-epsilon255 (116158617): DNA polymerase epsilon catalytic subunit A [K02324; EC 2.7.7.7]
* DNApol-epsilon58 (116158713): DNA polymerase epsilon subunit 2 [K02325; EC 2.7.7.7]
* Chrac-14 (116173098): DNA polymerase epsilon subunit 3 [K02326; EC 2.7.7.7]
* 116168508: DNA polymerase delta catalytic subunit-like [K02327; EC 2.7.7.7]
* PolD2 (116179289): DNA polymerase delta subunit 2 [K02328]
* RpII215 (116171312): DNA-directed RNA polymerase II subunit RPB1 [K03006; EC 2.7.7.6]
* Rpb11 (116176446): DNA-directed RNA polymerase II subunit RPB11 [K03008]
* RpII140 (116175621): DNA-directed RNA polymerase II subunit RPB2 [K03010; EC 2.7.7.6]
* 116171474: DNA-directed RNA polymerase II subunit RPB3-like [K03011]
* 116171475: DNA-directed RNA polymerase II subunit RPB3-like [K03011]
* Rpb5 (116180392): DNA-directed RNA polymerases I, II, and III subunit RPABC1 [K03013]
* RpII18 (116172438): DNA-directed RNA polymerases I, II, and III subunit RPABC2 [K03014]
* 116170346: DNA-directed RNA polymerase II subunit RPB7-like [K03015]
* 116172634: DNA-directed RNA polymerase II subunit RPB7-like [K03015]
* Rpb8 (116177532): DNA-directed RNA polymerases I, II, and III subunit RPABC3 [K03016]
* RpII15 (116162231): DNA-directed RNA polymerase II subunit RPB9 [K03017]
* Tfb1 (116169472): general transcription factor IIH subunit 1 isoform X1 [K03141]
* Ssl1 (116175834): general transcription factor IIH subunit 2 [K03142]
* Tfb4 (116176391): general transcription factor IIH subunit 3 [K03143]
* 116169339: general transcription factor IIH subunit 4-like [K03144]
* 116169349: general transcription factor IIH subunit 4-like [K03144]
* 116173828: DNA polymerase delta subunit 3-like [K03504]
* PolE4 (116177189): DNA polymerase epsilon subunit 4 [K03506; EC 2.7.7.7]
* Roc1a (116168719): RING-box protein 1A [K03868; EC 2.3.2.32]
* PCNA (116159642): proliferating cell nuclear antigen [K04802]
* 116159842: cyclin-H-like [K06634]
* 116172202: cyclin-H-like [K06634]
* 116173011: replication protein A 70 kDa DNA-binding subunit-like isoform X1 [K07466]
* 116165530: cullin-4A [K10609]
* pic (116158663): DNA damage-binding protein 1 [K10610]
* RPA2 (116160279): replication protein A 32 kDa subunit [K10739]
* 116175564: replication protein A 14 kDa subunit-like isoform X1 [K10740]
* DNAlig1 (116180988): DNA ligase 1 isoform X1 [K10747; EC 6.5.1.1, 6.5.1.6, 6.5.1.7]
* Gnf1 (116171361): replication factor C subunit 1 [K10754]
* 116161020: replication factor C subunit 2-like [K10755]
* 116161508: replication factor C subunit 2-like [K10755]
* 116171446: replication factor C subunit 4 [K10755]
* RfC38 (116164108): replication factor C subunit 3 [K10756]
* RfC3 (116177991): replication factor C subunit 5 [K10756]
* Xpc (116158664): DNA repair protein complementing XP-C cells homolog [K10838]
* Rad23 (116161782): UV excision repair protein RAD23 homolog B [K10839]
* 116158597: DNA excision repair protein ERCC-6-like [K10841]
* 116158773: CDK-activating kinase assembly factor MAT1-like [K10842]
* 116160351: CDK-activating kinase assembly factor MAT1-like [K10842]
* hay (116173180): general transcription and DNA repair factor IIH helicase subunit XPB [K10843; EC 5.6.2.4]
* Xpd (116180933): general transcription and DNA repair factor IIH helicase subunit XPD isoform X1 [K10844; EC 5.6.2.3]
* mus201 (116171906): DNA repair protein UVH3 [K10846]
* Xpac (116176858): DNA repair protein complementing XP-A cells homolog [K10847]
* mei-9 (116171868): DNA repair endonuclease XPF [K10848; EC 3.1.-.-]
* 116162772: DNA excision repair protein ERCC-1-like [K10849]
* 116162773: DNA excision repair protein ERCC-1-like [K10849]
* 116176843: DNA-directed RNA polymerase II subunit GRINL1A [K21987]
